Gut microbiome atlas model msp_0539: genome-scale metabolic model of unclassified Roseburia (metagenomic species pangenome msp_0539)
An automatically built model of a metagenomic species pangenome from the Human Gut Microbiome Atlas. It has no gene rules.

The model has 1589 reactions, 1556 metabolites and 0 genes. Metabolites by compartment: cytosol 1410, boundary 145, extracellularC 1.
The model file names no subsystems; reactions are grouped by the subsystem or pathway that their identifiers have in BiGG, VMH, KEGG or MetaCyc, so a group may be only a fragment of its pathway.

Subsystems (reactions, genes):
- Reactions with no subsystem: 455, 0
- Transport: 156, 0
- Exchange and demand reactions: 136, 0
- Purine metabolism: 61, 0
- Pyrimidine metabolism: 43, 0
- Porphyrin and chlorophyll metabolism: 41, 0
- Fatty acid biosynthesis: 37, 0
- Cysteine and methionine metabolism: 27, 0
- Arginine and proline metabolism: 23, 0
- Pentose and glucuronate interconversions: 20, 0
- Glycine, serine and threonine metabolism: 19, 0
- Phenylalanine, tyrosine and tryptophan biosynthesis: 19, 0
- Galactose metabolism: 18, 0
- Aminoacyl-tRNA biosynthesis: 18, 0
- Glycolysis / Gluconeogenesis: 17, 0
- Nicotinate and nicotinamide metabolism: 17, 0
- Pentose phosphate pathway: 17, 0
- One carbon pool by folate: 16, 0
- Terpenoid backbone biosynthesis: 16, 0
- Alanine, aspartate and glutamate metabolism: 15, 0
- Lysine biosynthesis: 15, 0
- Amino sugar and nucleotide sugar metabolism: 14, 0
- Starch and sucrose metabolism: 14, 0
- Pantothenate and CoA biosynthesis: 13, 0
- Glycerophospholipid metabolism: 13, 0
- Glycerolipid metabolism: 12, 0
- Valine, leucine and isoleucine biosynthesis: 12, 0
- Pyruvate metabolism: 11, 0
- Fatty Acid Degradation: 11, 0
- Glyoxylate and dicarboxylate metabolism: 11, 0
- Folate biosynthesis: 11, 0
- Fructose and mannose metabolism: 11, 0
- Histidine metabolism: 11, 0
- Riboflavin metabolism: 10, 0
- Thiamine metabolism: 10, 0
- Propanoate metabolism: 10, 0
- Drug metabolism - other enzymes: 10, 0
- Citrate cycle (TCA cycle): 8, 0
- Ubiquinone and other terpenoid-quinone biosynthesis: 8, 0
- Peptidoglycan biosynthesis: 8, 0
- Methane metabolism: 7, 0
- Phenylalanine metabolism: 7, 0
- Glutathione metabolism: 7, 0
- Butanoate metabolism: 7, 0
- Streptomycin biosynthesis: 6, 0
- Sulfur metabolism: 6, 0
- Ascorbate and aldarate metabolism: 6, 0
- Selenocompound metabolism: 6, 0
- Vitamin B6 metabolism: 5, 0
- Tryptophan metabolism: 5, 0
- Valine, leucine and isoleucine degradation: 5, 0
- Sphingolipid metabolism: 5, 0
- Benzoate degradation: 5, 0
- Fluorobenzoate degradation: 5, 0
- D-Glutamine and D-glutamate metabolism: 4, 0
- Biotin metabolism: 4, 0
- Primary bile acid biosynthesis: 4, 0
- Xylene degradation: 4, 0
- Nitrogen metabolism: 3, 0
- Lysine degradation: 3, 0
- beta-Alanine metabolism: 3, 0
- Carbon fixation in photosynthetic organisms: 3, 0
- Tyrosine metabolism: 3, 0
- C5-Branched dibasic acid metabolism: 3, 0
- D-Arginine and D-ornithine metabolism: 3, 0
- alpha-Linolenic acid metabolism: 3, 0
- Taurine and hypotaurine metabolism: 2, 0
- D-Alanine metabolism: 2, 0
- Synthesis and degradation of ketone bodies: 2, 0
- Phosphonate and phosphinate metabolism: 2, 0
- Inositol phosphate metabolism: 2, 0
- L-idonate degradation: 2, 0
- Cyanoamino acid metabolism: 2, 0
- Phenylpropanoid biosynthesis: 2, 0
- Naphthalene degradation: 2, 0
- Arachidonic acid metabolism: 2, 0
- adenosylcobalamin biosynthesis II (aerobic): 2, 0
- Penicillin and cephalosporin biosynthesis: 2, 0
- Chloroalkane and chloroalkene degradation: 2, 0
- (aminomethyl)phosphonate degradation: 1, 0
- nylon-6 oligomer degradation: 1, 0
- superoxide radicals degradation: 1, 0
- glucose and glucose-1-phosphate degradation: 1, 0
- Carbon fixation pathways in prokaryotes: 1, 0
- superpathway of chorismate metabolism: 1, 0
- S-methyl-5-thio-alpha-D-ribose 1-phosphate degradation II: 1, 0
- beta-alanine biosynthesis II: 1, 0
- choline-O-sulfate degradation: 1, 0
- Fatty acid elongation: 1, 0
- succinoglycan biosynthesis: 1, 0
- D-arabinose degradation II: 1, 0
- sedoheptulose bisphosphate bypass: 1, 0
- L-lysine biosynthesis I: 1, 0
- Polyketide sugar unit biosynthesis: 1, 0
- superpathway of seleno-compound metabolism: 1, 0
- Caprolactam degradation: 1, 0
- Steroid hormone biosynthesis: 1, 0
- enterobacterial common antigen biosynthesis: 1, 0
- lactose degradation II: 1, 0
- Aminobenzoate degradation: 1, 0
- Chlorocyclohexane and chlorobenzene degradation: 1, 0
- poly(ribitol phosphate) wall teichoic acid biosynthesis I (B. subtilis): 1, 0
- acetyl-CoA fermentation to butanoate II: 1, 0
- Lipopolysaccharide biosynthesis: 1, 0
- Isoflavonoid biosynthesis: 1, 0
- Biosynthesis of ansamycins: 1, 0
- Metabolism of xenobiotics by cytochrome P450: 1, 0
- colanic acid building blocks biosynthesis: 1, 0
- glycine betaine biosynthesis IV (from glycine): 1, 0
- long-chain fatty acid activation: 1, 0
- N-Glycan biosynthesis: 1, 0
- Ether lipid metabolism: 1, 0
- Salmonella enterica serotype O:4 O antigen biosynthesis (group B1): 1, 0
- Glycosphingolipid biosynthesis - ganglio series: 1, 0
- UREA CYCLE: 1, 0
- vancomycin resistance I: 1, 0
- Biosynthesis of unsaturated fatty acids: 1, 0
- superpathway of fatty acid biosynthesis II (plant): 1, 0
- superpathway of branched chain amino acid biosynthesis: 1, 0
- superpathway of phospholipid biosynthesis I (bacteria): 1, 0
- Lipoic acid metabolism: 1, 0
- sulfide oxidation III (persulfide dioxygenase): 1, 0
- ketogluconate metabolism: 1, 0
- Limonene and pinene degradation: 1, 0
- ATP biosynthesis: 1, 0
- L-leucine degradation I: 1, 0

Biomass reaction Biomass_Bacteria: 54.613 H2O + 59.98 ATP + 0.001787 NAD + 4.5e-05 NADH + 0.000335 NADPH + 0.000112 NADP + 0.000168 CoA + 0.01128 NH3 + 0.000223 FAD + 0.000223 Pyridoxal phosphate + 0.000223 S-Adenosyl-L-methionine + 0.000279 Acetyl-CoA + 0.2557 L-Glutamate + 0.000223 Heme + 0.003008 Mn2+ + 0.5953 Glycine + 0.003008 Zn2+ + 0.4991 L-Alanine + 0.2091 GTP + 0.3334 L-Lysine + 0.2342 L-Aspartate + 0.000223 GSH + 0.00376 Sulfate + 0.2874 L-Arginine + 0.1298 CTP + 0.2557 L-Glutamine + 0.2097 L-Serine + 0.000223 TPP + 0.003008 Cu2+ + 0.1493 L-Methionine + 0.1401 UTP + 0.004512 Ca2+ + 0.05523 L-Tryptophan + 0.18 L-Phenylalanine + 0.134 L-Tyrosine + 3.1e-05 Malonyl-CoA + 9.8e-05 Succinyl-CoA + 0.08899 L-Cysteine + 0.000223 Tetrahydrofolate + 0.004512 Cl- + 0.4378 L-Leucine + 0.02481 dATP + 0.03327 Putrescine + 0.0921 L-Histidine + 0.000223 5-10-Methylenetetrahydrofolate + 0.2148 L-Proline + 0.2342 L-Asparagine + 0.003008 Co2+ + 0.4119 L-Valine + 0.2465 L-Threonine + 0.000223 10-Formyltetrahydrofolate + 0.000223 Chorismate + 0.000223 Riboflavin + 0.02561 dGTP + 0.007519 Mg + 0.006744 Spermidine + 0.2823 L-Isoleucine + 0.000223 5-Methyltetrahydrofolate + 0.02561 dCTP + 0.02481 TTP + 0.000223 Siroheme + 5.5e-05 Bactoprenyl diphosphate + 0.006767 Fe2+ + 0.006767 fe3 + 0.001345 two linked disacharide tripeptide murein units (uncrosslinked, middle of chain) + 0.000605 two disacharide linked murein units, tripeptide crosslinked tetrapeptide (A2pm->D-ala) (middle of chain) + 0.005381 two linked disacharide tetrapeptide murein units (uncrosslinked, middle of chain) + 0.005448 two disacharide linked murein units, tetrapeptide corsslinked tetrapeptide (A2pm->D-ala) (middle of chain) + 0.000673 three disacharide linked murein units (tetrapeptide crosslinked tetrapeptide (A2pm->D-ala) & tetrapeptide corsslinked tetrapeptide (A2pm->D-ala)) (middle of chain) => 59.81 ADP + 58.8062 Phosphate + 0.7498 PPi + 59.81 H+ + Biomass